DNA replication - Gimibacter soli
KEGG pathway gso03030
Organism: Gimibacter soli (Prokaryotes > Bacteria > Alphaproteobacteria > Gimibacter)
Projected from a reference pathway through KEGG orthologs, so not all of it need apply to this organism.
Class: Genetic Information Processing > Replication and repair

[Genes]
* dnaQ (PH603_02350): DNA polymerase III subunit epsilon [K02342; EC 2.7.7.7]
* dnaE (PH603_08640): DNA polymerase III subunit alpha [K02337; EC 2.7.7.7]
* PH603_03980: DNA polymerase III subunit gamma/tau [K02343; EC 2.7.7.7]
* PH603_10010: DNA polymerase III subunit delta' [K02341; EC 2.7.7.7]
* holA (PH603_02490): DNA polymerase III subunit delta [K02340; EC 2.7.7.7]
* PH603_09640: DNA polymerase III subunit chi [K02339; EC 2.7.7.7]
* dnaN (PH603_01140): DNA polymerase III subunit beta [K02338; EC 2.7.7.7]
* PH603_09560: replicative DNA helicase [K02314; EC 5.6.2.3]
* dnaG (PH603_05465): DNA primase [K02316; EC 2.7.7.101]
* ssb (PH603_09355): single-stranded DNA-binding protein [K03111]
* rnhA (PH603_13925): ribonuclease HI [K03469; EC 3.1.26.4]
* PH603_07000: ribonuclease HII [K03470; EC 3.1.26.4]
* polA (PH603_01500): DNA polymerase I [K02335; EC 2.7.7.7]
* ligA (PH603_13700): NAD-dependent DNA ligase LigA [K01972; EC 6.5.1.2]
